Protoheme biosynthesis in Hyphomicrobium sulfonivorans

Class: Porphyrin-containing compound metabolism. Proteins placed by automatic annotation (unreviewed entries).

Sub-pathway: protoheme from protoporphyrin-IX
Step 1 of 1: protoporphyrin ferrochelatase (EC 4.98.1.1); coproporphyrin ferrochelatase (EC 4.99.1.9). Genes: hemH (APY04_0885, A0A125NVR5)
  heme b + 2 H(+) = protoporphyrin IX + Fe(2+) [RHEA:22584]
  Fe-coproporphyrin III + 2 H(+) = coproporphyrin III + Fe(2+) [RHEA:49572]
